# Cytoskeleton organisation > microtubular network > Kinesin microtubule-based motor protein activities > motor protein (Kinesin-U)

Organism: Physcomitrium patens
Source: MapMan bin assignment (PLAZA 5.0)

Genes assigned to this bin (5):
LOC112293661, Pp3c2_28160, Pp3c2_28162, LOC112278242, LOC112284047

Identifier: 20.1.3.13
Parent bin: Cytoskeleton organisation > microtubular network > Kinesin microtubule-based motor protein activities
